One subsystem of EMBL GEMs Marinomonas posidonica IVIA Po 181, a genome-scale metabolic model of Marinomonas posidonica IVIA Po 181: 3 reactions and 4 genes.
The model file names no subsystems; reactions are grouped by the subsystem or pathway that their identifiers have in BiGG, VMH, KEGG or MetaCyc, so a group may be only a fragment of its pathway.

1. Carboxyspermidine dehydrogenase, EC 1.5.1.43
   L-Aspartate 4-semialdehyde + H+ + NADPH + Putrescine → H2O + NADP+ + Carboxyspermidine  (cytosol)
   Genes: WP_013796975.1

2. Carboxynorspermidine decarboxylase, EC 4.1.1.96
   H+ + Carboxyspermidine → CO2 + Spermidine  (cytosol)
   Genes: WP_013796974.1

3. Ornithine transacetylase, EC 2.3.1.35
   N2-Acetyl-L-ornithine + L-Glutamate ⇌ N-Acetyl-L-glutamate + Ornithine  (cytosol)
   Genes: WP_013795982.1 or WP_013797935.1

Subsystem: Amino Acid Metabolism